Organism: Treponema denticola ATCC 35405, genome GCF_000008185.1 (Spirochaetota); 4 of 14 orthologous groups of one pathway present.

- GlnS, Glutamyl-tRNA synthetase (COG0008; EC 6.1.1.17): TDE_RS00980 (WP_002681104.1, 506 aa)
  tRNA(Glu) + L-glutamate + ATP = L-glutamyl-tRNA(Glu) + AMP + diphosphate
- HemE, Uroporphyrinogen-III decarboxylase (COG0407; EC 4.1.1.37): TDE_RS11140 (WP_002680278.1, 335 aa)
  uroporphyrinogen III + 4 H(+) = coproporphyrinogen III + 4 CO2
- HemN, Coproporphyrinogen III oxidase, SAM-dependent (COG0635; EC 1.3.98.3): TDE_RS05635 (WP_002682426.1, 422 aa), TDE_RS07020 (WP_002679120.1, 390 aa)
  coproporphyrinogen III + 2 S-adenosyl-L-methionine = protoporphyrinogen IX + 2 5'-deoxyadenosine + 2 L-methionine + 2 CO2
- FldA, Protoporphyrinogen IX dehydrogenase (menaquionone) (COG0716; EC 1.3.5.3): TDE_RS00790 (WP_002666607.1, 145 aa), TDE_RS01280 (WP_002681189.1, 303 aa), TDE_RS01285 (WP_002681191.1, 152 aa), TDE_RS05640 (WP_002682427.1, 167 aa)
  protoporphyrinogen IX + 3 a quinone = protoporphyrin IX + 3 a quinol
Not found in this genome: HemA (COG0373), HemL (COG0001), HemB (COG0113), HemC (COG0181), HemD (COG1587), HemF (COG0408), HemY (COG1232), HemJ (COG1981), HemH (COG0276), CysG2 (COG1648)

Pathway or system: Heme biosynthesis.
